Nutrient uptake > metal homeostasis > copper > regulation > copper homeostasis co-regulator (KIN17)
Oropetium thomaeum, MapMan bin assignment (PLAZA 5.0)

Identifier: 25.4.3.1.2
Parent bin: Nutrient uptake > metal homeostasis > copper > regulation

Genes assigned to this bin (1):
- Ot_Chr1_g20073
